Naphthalene degradation - Roseiflexus sp. RS-1
KEGG pathway rrs00626
Organism: Roseiflexus sp. RS-1 (Prokaryotes > Bacteria > Chloroflexota > Roseiflexus)
The steps and any description are KEGG's general ones. This genome's genes are matched to them by orthology.
Class: Metabolism > Xenobiotics biodegradation and metabolism

[Reactions]
* 1-Hydroxymethylnaphthalene => 1-Naphthaldehyde. 1-Hydroxymethylnaphthalene + NAD+ <=> 1-Naphthaldehyde + NADH + H+ (R06917, EC 1.1.1.1). Catalysed by alcohol dehydrogenase: RoseRS_3921; alcohol dehydrogenase, propanol-preferring: RoseRS_0752.
* (2-Naphthyl)methanol => 2-Naphthaldehyde. (2-Naphthyl)methanol + NAD+ <=> 2-Naphthaldehyde + NADH + H+ (R06927, EC 1.1.1.1). Catalysed by alcohol dehydrogenase: RoseRS_3921; alcohol dehydrogenase, propanol-preferring: RoseRS_0752.
